L-phenylalanine degradation in Acuticoccus sediminis

Class: Amino-acid degradation. Proteins placed by automatic annotation (unreviewed entries).

Other members. Genes: fahA (DLJ53_28030, A0A8B2NFC3)
